Glycerophospholipid metabolism - Emticicia sp. 21SJ11W-3
KEGG pathway emz00564
Organism: Emticicia sp. 21SJ11W-3 (Prokaryotes > Bacteria > Bacteroidota > Emticicia)
The steps and any description are KEGG's general ones. This genome's genes are matched to them by orthology.
Class: Metabolism > Lipid metabolism

## Phosphatidylethanolamine (PE) biosynthesis, PA => PS => PE (module M00093, complete in this genome)
(1) Phosphatidate => CDP-diacylglycerol. CTP + Phosphatidate <=> Diphosphate + CDP-diacylglycerol (R01799, EC 2.7.7.41). Catalysed by phosphatidate cytidylyltransferase: MB380_04685.
(2) CDP-diacylglycerol => Phosphatidylserine. CDP-diacylglycerol + L-Serine <=> CMP + Phosphatidylserine (R01800, EC 2.7.8.8). Catalysed by CDP-diacylglycerol---serine O-phosphatidyltransferase: pssA (MB380_02135).
(3) Phosphatidylserine => Phosphatidylethanolamine. Phosphatidylserine <=> Phosphatidylethanolamine + CO2 (R02055, EC 4.1.1.65). Catalysed by phosphatidylserine decarboxylase: MB380_00065, MB380_02940.

## Further reactions
* Phosphatidylcholine => Choline phosphate + 1,2-Diacyl-sn-glycerol. Phosphatidylcholine + H2O <=> 1,2-Diacyl-sn-glycerol + Choline phosphate (R01312, EC 3.1.4.3). Catalysed by phospholipase C: MB380_14735.
* sn-Glycero-3-phosphocholine => sn-Glycerol 3-phosphate + Choline. sn-Glycero-3-phosphocholine + H2O <=> Choline + sn-Glycerol 3-phosphate (R01030, EC 3.1.4.46). Catalysed by glycerophosphoryl diester phosphodiesterase: MB380_07800, MB380_11085, MB380_16095, MB380_21120.
* sn-Glycerol 3-phosphate <=> Glycerone phosphate. sn-Glycerol 3-phosphate + NAD+ <=> Glycerone phosphate + NADH + H+ (R00842, EC 1.1.1.94). Catalysed by glycerol-3-phosphate dehydrogenase (NAD(P)+): MB380_19415.
* 1-Acyl-sn-glycerol 3-phosphate => Phosphatidate. Phosphatidate + CoA <=> 1-Acyl-sn-glycerol 3-phosphate + Acyl-CoA (R02241, EC 2.3.1.51). Catalysed by 1-acyl-sn-glycerol-3-phosphate acyltransferase: MB380_20425, MB380_21035, MB380_21055.
* sn-Glycerol 3-phosphate <=> Glycerone phosphate. sn-Glycerol 3-phosphate + NADP+ <=> Glycerone phosphate + NADPH + H+ (R00844, EC 1.1.1.94). Catalysed by glycerol-3-phosphate dehydrogenase (NAD(P)+): MB380_19415.
* sn-Glycerol 3-phosphate <=> Glycerone phosphate. sn-Glycerol 3-phosphate + FAD <=> Glycerone phosphate + FADH2 (R00848, EC 1.1.5.3). Catalysed by glycerol-3-phosphate dehydrogenase: MB380_06160.
* sn-Glycerol 3-phosphate => 1-Acyl-sn-glycerol 3-phosphate. Acyl phosphate + sn-Glycerol 3-phosphate <=> 1-Acyl-sn-glycerol 3-phosphate + Orthophosphate (R12241, EC 2.3.1.275). Catalysed by acyl phosphate:glycerol-3-phosphate acyltransferase: plsY (MB380_01620).
* Phosphatidylethanolamine => Ethanolamine phosphate + 1,2-Diacyl-sn-glycerol. Phosphatidylethanolamine + H2O <=> 1,2-Diacyl-sn-glycerol + Ethanolamine phosphate (R02052, EC 3.1.4.3). Catalysed by phospholipase C: MB380_14735.
* sn-Glycero-3-phosphoethanolamine => Ethanolamine + sn-Glycerol 3-phosphate. sn-Glycero-3-phosphoethanolamine + H2O <=> Ethanolamine + sn-Glycerol 3-phosphate (R01470, EC 3.1.4.46). Catalysed by glycerophosphoryl diester phosphodiesterase: MB380_07800, MB380_11085, MB380_16095, MB380_21120.
* Phosphatidylglycerol => 1,2-Diacyl-sn-glycerol + 1,2-Diacyl-sn-glycerol. Phosphatidylglycerol + H2O <=> 1,2-Diacyl-sn-glycerol + sn-Glycerol 3-phosphate (R02027, EC 3.1.4.3). Catalysed by phospholipase C: MB380_14735.

## Modules complete in this genome
* Phosphatidylethanolamine (PE) biosynthesis, PA => PS => PE (M00093)
